A KEGG organism pathway
Organism: Mycolicibacterium rhodesiae (Prokaryotes > Bacteria > Actinomycetota > Mycolicibacterium)
The steps and any description are KEGG's general ones. This genome's genes are matched to them by orthology.

## Reaction sequence 1
(1) UDP => dUDP. dUDP + Thioredoxin disulfide + H2O <=> Thioredoxin + UDP (R02018, EC 1.17.4.1). Catalysed by ribonucleoside-diphosphate reductase alpha chain: MycrhN_6001; ribonucleoside-diphosphate reductase beta chain: MycrhN_5987, MycrhN_6276.
(2) dUDP <=> dUTP. ATP + dUDP <=> ADP + dUTP (R02331, EC 2.7.4.6). Catalysed by nucleoside-diphosphate kinase: MycrhN_4211.
(3) dUTP => dUMP. dUTP + H2O <=> dUMP + Diphosphate (R02100, EC 3.6.1.23). Catalysed by dUTP diphosphatase: MycrhN_5558.
(4) dUMP => dTMP. dUMP + 5,10-Methylenetetrahydrofolate <=> Dihydrofolate + dTMP (R02101, EC 2.1.1.45). Catalysed by thymidylate synthase: MycrhN_5638. Alternatively: 5,10-Methylenetetrahydrofolate + dUMP + NADPH + H+ <=> Tetrahydrofolate + dTMP + NADP+ (R06613, EC 2.1.1.148). Catalysed by thymidylate synthase (FAD): MycrhN_5633.
(5) dTMP => dTDP. ATP + dTMP <=> ADP + dTDP (R02094, EC 2.7.4.9). Catalysed by dTMP kinase: MycrhN_0403.
(6) dTDP <=> dTTP. ATP + dTDP <=> ADP + dTTP (R02093, EC 2.7.4.6). Catalysed by nucleoside-diphosphate kinase: MycrhN_4211.

## Reaction sequence 2
(1) UMP <=> UDP. ATP + UMP <=> ADP + UDP (R00158, EC 2.7.4.22). Catalysed by uridylate kinase: MycrhN_5770.
(2) UDP <=> UTP. ATP + UDP <=> ADP + UTP (R00156, EC 2.7.4.6). Catalysed by nucleoside-diphosphate kinase: MycrhN_4211.
(3) UTP => CTP. ATP + UTP + Ammonia <=> ADP + Orthophosphate + CTP (R00571, EC 6.3.4.2). Catalysed by CTP synthase: MycrhN_4690. Alternatively: ATP + UTP + L-Glutamine + H2O <=> ADP + Orthophosphate + CTP + L-Glutamate (R00573, EC 6.3.4.2). Catalysed by CTP synthase: MycrhN_4690.
(4) CTP <=> CDP. ATP + CDP <=> ADP + CTP (R00570, EC 2.7.4.6). Catalysed by nucleoside-diphosphate kinase: MycrhN_4211.

## Reaction sequence 3
(1) ADP => dADP. dADP + Thioredoxin disulfide + H2O <=> Thioredoxin + ADP (R02017, EC 1.17.4.1). Catalysed by ribonucleoside-diphosphate reductase alpha chain: MycrhN_6001; ribonucleoside-diphosphate reductase beta chain: MycrhN_5987, MycrhN_6276.
(2) dADP => dATP. ATP + dADP <=> ADP + dATP (R01137, EC 2.7.4.6). Catalysed by nucleoside-diphosphate kinase: MycrhN_4211.
(3) New starting compound: GDP => dGDP. dGDP + Thioredoxin disulfide + H2O <=> GDP + Thioredoxin (R02019, EC 1.17.4.1). Catalysed by ribonucleoside-diphosphate reductase alpha chain: MycrhN_6001; ribonucleoside-diphosphate reductase beta chain: MycrhN_5987, MycrhN_6276.
(4) dGDP => dGTP. ATP + dGDP <=> ADP + dGTP (R01857, EC 2.7.4.6). Catalysed by nucleoside-diphosphate kinase: MycrhN_4211.
(5) New starting compound: CDP => dCDP. dCDP + Thioredoxin disulfide + H2O <=> Thioredoxin + CDP (R02024, EC 1.17.4.1). Catalysed by ribonucleoside-diphosphate reductase alpha chain: MycrhN_6001; ribonucleoside-diphosphate reductase beta chain: MycrhN_5987, MycrhN_6276.
(6) dCDP <=> dCTP. ATP + dCDP <=> ADP + dCTP (R02326, EC 2.7.4.6). Catalysed by nucleoside-diphosphate kinase: MycrhN_4211.
(7) New starting compound: UDP => dUDP. Reaction R02018 (MycrhN_6001, MycrhN_5987, MycrhN_6276), as in step 1 of reaction sequence 1.
(8) dUDP <=> dUTP. Reaction R02331 (MycrhN_4211), as in step 2 of reaction sequence 1.

## Reaction sequence 4
(1) L-Glutamine => Carbamoyl phosphate. 2 ATP + L-Glutamine + HCO3- + H2O <=> 2 ADP + Orthophosphate + L-Glutamate + Carbamoyl phosphate (R00575, EC 6.3.5.5). Catalysed by carbamoyl-phosphate synthase large subunit: MycrhN_5375; carbamoyl-phosphate synthase small subunit: MycrhN_5376.
(2) Carbamoyl phosphate => N-Carbamoyl-L-aspartate. Carbamoyl phosphate + L-Aspartate <=> Orthophosphate + N-Carbamoyl-L-aspartate (R01397, EC 2.1.3.2). Catalysed by aspartate carbamoyltransferase catalytic subunit: MycrhN_5379.
(3) N-Carbamoyl-L-aspartate <=> (S)-Dihydroorotate. (S)-Dihydroorotate + H2O <=> N-Carbamoyl-L-aspartate (R01993, EC 3.5.2.3). Catalysed by dihydroorotase: MycrhN_5378.
(4) (S)-Dihydroorotate <=> Orotate. (S)-Dihydroorotate + Fumarate <=> Orotate + Succinate (R01867, EC 1.3.98.1). Catalysed by dihydroorotate dehydrogenase (fumarate): MycrhN_0031. Alternatively: (S)-Dihydroorotate + Quinone <=> Orotate + Hydroquinone (R01868, EC 1.3.5.2). Catalysed by dihydroorotate dehydrogenase: MycrhN_5138.
(5) Orotate + 5-Phospho-alpha-D-ribose 1-diphosphate <=> Orotidine 5'-phosphate. Orotidine 5'-phosphate + Diphosphate <=> Orotate + 5-Phospho-alpha-D-ribose 1-diphosphate (R01870, EC 2.4.2.10). Catalysed by orotate phosphoribosyltransferase: MycrhN_1634.
(6) Orotidine 5'-phosphate => UMP. Orotidine 5'-phosphate <=> UMP + CO2 (R00965, EC 4.1.1.23). Catalysed by orotidine-5'-phosphate decarboxylase: MycrhN_5374.

## Further reactions
- Uracil => UMP. UMP + Diphosphate <=> Uracil + 5-Phospho-alpha-D-ribose 1-diphosphate (R00966, EC 2.4.2.9). Catalysed by uracil phosphoribosyltransferase: MycrhN_0489; pyrimidine operon attenuation protein / uracil phosphoribosyltransferase: MycrhN_5380.
- UMP => Uridine. UMP + H2O <=> Uridine + Orthophosphate (R00963, EC 3.1.3.5). Catalysed by 5'-nucleotidase: MycrhN_5798.
- dUMP => dUDP. ATP + dUMP <=> ADP + dUDP (R02098, EC 2.7.4.9). Catalysed by dTMP kinase: MycrhN_0403.
- dUMP => Deoxyuridine. dUMP + H2O <=> Deoxyuridine + Orthophosphate (R02102, EC 3.1.3.5). Catalysed by 5'-nucleotidase: MycrhN_5798.
- Deoxyuridine <=> Uracil. Deoxyuridine + Orthophosphate <=> Uracil + 2-Deoxy-D-ribose 1-phosphate (R02484, EC 2.4.2.4). Catalysed by thymidine phosphorylase: MycrhN_0498.
- dTMP => Thymidine. dTMP + H2O <=> Thymidine + Orthophosphate (R01569, EC 3.1.3.5). Catalysed by 5'-nucleotidase: MycrhN_5798.
- Thymidine <=> Thymine + 2-Deoxy-D-ribose 1-phosphate. Thymidine + Orthophosphate <=> Thymine + 2-Deoxy-D-ribose 1-phosphate (R01570, EC 2.4.2.4). Catalysed by thymidine phosphorylase: MycrhN_0498.
- dTTP => dTMP. dTTP + H2O <=> dTMP + Diphosphate (R11323, EC 3.6.1.9, 3.6.1.-). Catalysed by nucleoside triphosphate diphosphatase: MycrhN_3421; nucleoside triphosphate pyrophosphatase: MycrhN_0439.
- UTP => UMP. UTP + H2O <=> UMP + Diphosphate (R00662, EC 3.6.1.9, 3.6.1.-). Catalysed by nucleoside triphosphate diphosphatase: MycrhN_3421; nucleoside triphosphate pyrophosphatase: MycrhN_0439.
- CTP => CMP. CTP + H2O <=> CMP + Diphosphate (R00515, EC 3.6.1.9, 3.6.1.-). Catalysed by nucleoside triphosphate diphosphatase: MycrhN_3421; nucleoside triphosphate pyrophosphatase: MycrhN_0439.
- CMP => Cytidine. CMP + H2O <=> Cytidine + Orthophosphate (R00511, EC 3.1.3.5). Catalysed by 5'-nucleotidase: MycrhN_5798.
- CMP <=> CDP. ATP + CMP <=> ADP + CDP (R00512, EC 2.7.4.25). Catalysed by CMP/dCMP kinase: MycrhN_4698.
- dCMP => Deoxycytidine. dCMP + H2O <=> Deoxycytidine + Orthophosphate (R01664, EC 3.1.3.5). Catalysed by 5'-nucleotidase: MycrhN_5798.
- dCMP <=> dCDP. ATP + dCMP <=> ADP + dCDP (R01665, EC 2.7.4.25). Catalysed by CMP/dCMP kinase: MycrhN_4698.
- 2'-Deoxy-5-hydroxymethylcytidine-5'-diphosphate => 2'-Deoxy-5-hydroxymethylcytidine-5'-triphosphate. 2'-Deoxy-5-hydroxymethylcytidine-5'-diphosphate + ATP <=> 2'-Deoxy-5-hydroxymethylcytidine-5'-triphosphate + ADP (R00139, EC 2.7.4.6). Catalysed by nucleoside-diphosphate kinase: MycrhN_4211.
- Deoxycytidine => Deoxyuridine. Deoxycytidine + H2O <=> Deoxyuridine + Ammonia (R02485, EC 3.5.4.5). Catalysed by cytidine deaminase: MycrhN_0499.
- dCTP => dUTP. dCTP + H2O <=> dUTP + Ammonia (R02325, EC 3.5.4.13). Catalysed by dCTP deaminase: MycrhN_1368.
- Cytidine => Uridine. Cytidine + H2O <=> Uridine + Ammonia (R01878, EC 3.5.4.5). Catalysed by cytidine deaminase: MycrhN_0499.

This pathway is Pyrimidine metabolism - Mycolicibacterium rhodesiae.
KEGG pathway mrh00240
Class: Metabolism > Nucleotide metabolism

## Modules complete in this genome
- Pyrimidine ribonucleotide biosynthesis, UMP => UDP/UTP,CDP/CTP (M00052)
- Deoxyribonucleotide biosynthesis, ADP/GDP/CDP/UDP => dATP/dGTP/dCTP/dUTP (M00053)
- Pyrimidine deoxyribonucleotide biosynthesis, UDP => dTTP (M00938)
